# Pinene, camphor and geraniol degradation - Janibacter terrae
KEGG pathway jtr00907
Organism: Janibacter terrae (Prokaryotes > Bacteria > Actinomycetota > Janibacter)
The steps and any description are KEGG's general ones. This genome's genes are matched to them by orthology.
Only part of this genome's gene assignments is listed here.
Class: Metabolism > Metabolism of terpenoids and polyketides

## Reactions
3-Hydroxy-3-(4-methylpent-3-en-1-yl)glutaryl-CoA => 7-Methyl-3-oxo-6-octenoyl-CoA. 3-Hydroxy-3-(4-methylpent-3-en-1-yl)glutaryl-CoA <=> 7-Methyl-3-oxo-6-octenoyl-CoA + Acetate (R08090, EC 4.1.3.4). Catalysed by hydroxymethylglutaryl-CoA lyase: V3C34_04470.
7-Methyl-3-oxo-6-octenoyl-CoA => 5-Methylhex-4-enoyl-CoA. 7-Methyl-3-oxo-6-octenoyl-CoA + CoA <=> 5-Methylhex-4-enoyl-CoA + Acetyl-CoA (R08091, EC 2.3.1.16). Catalysed by acetyl-CoA acyltransferase: V3C34_05555.
(2E)-5-Methylhexa-2,4-dienoyl-CoA => 3-Hydroxy-5-methylhex-4-enoyl-CoA. (2E)-5-Methylhexa-2,4-dienoyl-CoA + H2O <=> 3-Hydroxy-5-methylhex-4-enoyl-CoA (R08093, EC 4.2.1.17). Catalysed by enoyl-CoA hydratase: V3C34_17105.
5-Methyl-3-oxo-4-hexenoyl-CoA => 3-Methylcrotonyl-CoA. 5-Methyl-3-oxo-4-hexenoyl-CoA + CoA <=> 3-Methylcrotonyl-CoA + Acetyl-CoA (R08095, EC 2.3.1.16). Catalysed by acetyl-CoA acyltransferase: V3C34_05555.
cis-2-Methyl-5-isopropylhexa-2,5-dienoyl-CoA => 3-Hydroxy-2,6-dimethyl-5-methylene-heptanoyl-CoA. cis-2-Methyl-5-isopropylhexa-2,5-dienoyl-CoA + H2O <=> 3-Hydroxy-2,6-dimethyl-5-methylene-heptanoyl-CoA (R06411, EC 4.2.1.17). Catalysed by enoyl-CoA hydratase: V3C34_17105.
trans-2-Methyl-5-isopropylhexa-2,5-dienoyl-CoA => 3-Hydroxy-2,6-dimethyl-5-methylene-heptanoyl-CoA. trans-2-Methyl-5-isopropylhexa-2,5-dienoyl-CoA + H2O <=> 3-Hydroxy-2,6-dimethyl-5-methylene-heptanoyl-CoA (R06412, EC 4.2.1.17). Catalysed by enoyl-CoA hydratase: V3C34_17105.
